Organism: Spirodela polyrhiza
Source: MapMan bin assignment (MapMan store resource 545)

Homocysteine (2):
spipo15g0032100, spipo9g0003900

Subgroup 2 (1):
spipo0g0081800

MapMan bin: Amino acid metabolism > aspartate group amino acid biosynthesis > aspartate-derived amino acids > methionine > S-methylmethionine cycle
Identifier: 4.2.2.6.3
Parent bin: Amino acid metabolism > aspartate group amino acid biosynthesis > aspartate-derived amino acids > methionine
Child terms with annotated genes: Amino acid metabolism > aspartate group amino acid biosynthesis > aspartate-derived amino acids > methionine > S-methylmethionine cycle > homocysteine S-methyltransferase (2); Amino acid metabolism > aspartate group amino acid biosynthesis > aspartate-derived amino acids > methionine > S-methylmethionine cycle > methionine S-methyltransferase (1)
